Vesicle trafficking > endocytic trafficking > ubiquitylated cargo adaptation > cargo deubiquitination > deubiquitinase (AMSH)
Solanum tuberosum, MapMan bin assignment (PLAZA 5.0)

Identifier: 22.4.3.2.1
Parent bin: Vesicle trafficking > endocytic trafficking > ubiquitylated cargo adaptation > cargo deubiquitination

Genes assigned to this bin (3):
- PGSC0003DMG402009742
- LOC102588096 (AMSH-like ubiquitin thioesterase 1)
- LOC102605546 (AMSH-like ubiquitin thioesterase 3)
